AGORA2 Lachnospiraceae nov ERR1022429: Lipopolysaccharide biosynthesis
Organism: Lachnospiraceae nov ERR1022429
5 reactions and 6 genes.
Reactions are grouped by the subsystem they have in other AGORA2 strains.

reaction | equation | compartment | EC | gene rule | PMID
D-glycero-D-manno-heptose 1,7-bisphosphate phosphatase | D-Glycero-D-manno-heptose 1,7-bisphosphate + H2O → D-Glycero-D-manno-heptose 1-phosphate + phosphate | cytoplasm | 3.1.3.82, 3.1.3.83 | ERR1022429.contigs.RAST.CDS.2700 | -
3-deoxy-manno-octulosonate-8-phosphatase | H2O + 3-Deoxy-D-manno-octulosonate 8-phosphate → 3-Deoxy-D-manno-2-octulosonate + phosphate | cytoplasm | 3.1.3.45 | ERR1022429.contigs.RAST.CDS.4476 | -
3-deoxy-manno-octulosonate cytidylyltransferase | CTP + 3-Deoxy-D-manno-2-octulosonate → CMP-3-deoxy-D-manno-octulosonate + Diphosphate | cytoplasm | 2.7.7.38 | ERR1022429.contigs.RAST.CDS.123 | -
dTDP-4-dehydrorhamnose reductase, reversible | dTDP-4-dehydro-6-deoxy-L-mannose(2-) + H+ + NADPH ⇌ dTDP-L-rhamnose + NADP+ | cytoplasm | 1.1.1.133 | ERR1022429.contigs.RAST.CDS.1145 or ERR1022429.contigs.RAST.CDS.928 | -
UDP-3-O-(3-hydroxymyristoyl)glucosamine acyltransferase | (R)-3-Hydroxytetradecanoyl-[acyl-carrier protein] + UDP-3-O-(3-hydroxytetradecanoyl)-D-glucosamine → acyl carrier protein + H+ + UDP-2,3-bis(3-hydroxytetradecanoyl)glucosamine | cytoplasm | 2.3.1.191 | ERR1022429.contigs.RAST.CDS.2344 | -